Organism: Mus musculus
Source: Rat Genome Database disease ontology annotations
Evidence codes: ISO sequence orthology

Genes annotated directly (2):
- C1qa (complement component 1, q subcomponent, alpha polypeptide): ISO from OMIM; ISO from ClinVar PMID:25741868
- C1qb (complement component 1, q subcomponent, beta polypeptide): ISO from ClinVar PMID:25741868

Disease: C1q Deficiency 1
A C1q deficiency caused by homozygous mutation in the C1QA gene on chromosome 1p36.
Identifier: DOID:9005556
Synonyms: C1QA-RELATED CONDITION; C1QA-RELATED DISORDERS; C1QD1
Parent terms: is a C1q Deficiency
